AGORA2 Bacteroides intestinalis 341 DSM 17393: Fatty acid synthesis (part 1 of 2)
Organism: Bacteroides intestinalis 341 DSM 17393
115 reactions and 24 genes.

- 2-methylpropionyl-ACP,isobutyryl-ACP + H+ + Malonyl-[acyl-carrier protein] → 4-methyl-3-oxo-pentanoyl-ACP + acyl carrier protein + CO2 in the cytosol. 2-methylpropionyl-ACPmalonyl-[acyl-carrier-protein] C-acyltransferase (decarboxylating) (EC 2.3.1.41), encoded by (471870.8.peg.1293 and 471870.8.peg.2518) or (471870.8.peg.1293 and 471870.8.peg.2917) or (471870.8.peg.1293 and 471870.8.peg.3466) or (471870.8.peg.1293 and 471870.8.peg.4) or (471870.8.peg.2518 and 471870.8.peg.2917 and 471870.8.peg.3466 and 471870.8.peg.4 and 471870.8.peg.4302 and 471870.8.peg.4304) or (471870.8.peg.2518 and 471870.8.peg.4302) or (471870.8.peg.2917 and 471870.8.peg.4302) or (471870.8.peg.3466 and 471870.8.peg.4302).
- 4-methyl-3-oxo-pentanoyl-ACP + H+ + NADPH ⇌ 4-methyl-3-hydroxy-pentanoyl-ACP + NADP+ in the cytosol. 4-methyl-3-oxo-pentanoyl-ACPNADP+ oxidoreductase (EC 1.1.1.100), encoded by (471870.8.peg.2523 and 471870.8.peg.2524) or (471870.8.peg.2914 and 471870.8.peg.2918) or 471870.8.peg.4295 or 471870.8.peg.4305 or 471870.8.peg.4598.
- 4-methyl-3-hydroxy-pentanoyl-ACP → 4-methyl-trans-pent-2-enoyl-ACP + H2O in the cytosol. 4-methyl-3-hydroxy-pentanoyl-ACP hydro-lyase (EC 4.2.1.59), encoded by 471870.8.peg.4154.
- 4-methyl-trans-pent-2-enoyl-ACP + H+ + NADH → 4-methyl-pentanoyl-ACP + NAD+ in the cytosol. 4-methyl-trans-pent-2-enoyl-ACPNAD+ oxidoreductase (A-specific) (EC 1.3.1.9), encoded by 471870.8.peg.4201.
- 4-methyl-pentanoyl-ACP + H+ + Malonyl-[acyl-carrier protein] → 6-methyl-3-oxo-heptanoyl-ACP + acyl carrier protein + CO2 in the cytosol. 4-methyl-pentanoyl-ACPmalonyl-[acyl-carrier-protein] C-acyltransferase (decarboxylating) (EC 2.3.1.41), encoded by (471870.8.peg.1293 and 471870.8.peg.2518) or (471870.8.peg.1293 and 471870.8.peg.2917) or (471870.8.peg.1293 and 471870.8.peg.3466) or (471870.8.peg.1293 and 471870.8.peg.4) or (471870.8.peg.2518 and 471870.8.peg.2917 and 471870.8.peg.3466 and 471870.8.peg.4 and 471870.8.peg.4302 and 471870.8.peg.4304) or (471870.8.peg.2518 and 471870.8.peg.4302) or (471870.8.peg.2917 and 471870.8.peg.4302) or (471870.8.peg.3466 and 471870.8.peg.4302).
- 6-methyl-3-oxo-heptanoyl-ACP + H+ + NADPH ⇌ 6-methyl-3-hydroxy-heptanoyl-ACP + NADP+ in the cytosol. 6-methyl-3-oxo-heptanoyl-ACPNADP+ oxidoreductase (EC 1.1.1.100), encoded by (471870.8.peg.2523 and 471870.8.peg.2524) or (471870.8.peg.2914 and 471870.8.peg.2918) or 471870.8.peg.4295 or 471870.8.peg.4305 or 471870.8.peg.4598.
- 6-methyl-3-hydroxy-heptanoyl-ACP → 6-methyl-trans-hept-2-enoyl-ACP + H2O in the cytosol. 6-methyl-3-hydroxy-heptanoyl-ACP hydro-lyase (EC 4.2.1.59), encoded by 471870.8.peg.4154.
- 6-methyl-trans-hept-2-enoyl-ACP + H+ + NADH → 6-methyl-heptanoyl-ACP + NAD+ in the cytosol. 6-methyl-trans-hept-2-enoyl-ACPNAD+ oxidoreductase (A-specific) (EC 1.3.1.9), encoded by 471870.8.peg.4201.
- 6-methyl-heptanoyl-ACP + H+ + Malonyl-[acyl-carrier protein] → 8-methyl-3-oxo-nonanoyl-ACP + acyl carrier protein + CO2 in the cytosol. 6-methyl-heptanoyl-ACPmalonyl-[acyl-carrier-protein] C-acyltransferase (decarboxylating) (EC 2.3.1.41), encoded by (471870.8.peg.1293 and 471870.8.peg.2518) or (471870.8.peg.1293 and 471870.8.peg.2917) or (471870.8.peg.1293 and 471870.8.peg.3466) or (471870.8.peg.1293 and 471870.8.peg.4) or (471870.8.peg.2518 and 471870.8.peg.2917 and 471870.8.peg.3466 and 471870.8.peg.4 and 471870.8.peg.4302 and 471870.8.peg.4304) or (471870.8.peg.2518 and 471870.8.peg.4302) or (471870.8.peg.2917 and 471870.8.peg.4302) or (471870.8.peg.3466 and 471870.8.peg.4302).
- 8-methyl-3-oxo-nonanoyl-ACP + H+ + NADPH ⇌ 8-methyl-3-hydroxy-nonanoyl-ACP + NADP+ in the cytosol. 8-methyl-3-oxo-nonanoyl-ACPNADP+ oxidoreductase (EC 1.1.1.100), encoded by (471870.8.peg.2523 and 471870.8.peg.2524) or (471870.8.peg.2914 and 471870.8.peg.2918) or 471870.8.peg.4295 or 471870.8.peg.4305 or 471870.8.peg.4598.
- 8-methyl-3-hydroxy-nonanoyl-ACP → 8-methyl-trans-non-2-enoyl-ACP + H2O in the cytosol. 8-methyl-3-hydroxy-nonanoyl-ACP hydro-lyase (EC 4.2.1.59), encoded by 471870.8.peg.4154.
- 8-methyl-trans-non-2-enoyl-ACP + H+ + NADH → 8-methyl-nonanoyl-ACP + NAD+ in the cytosol. 8-methyl-trans-non-2-enoyl-ACPNAD+ oxidoreductase (A-specific) (EC 1.3.1.9), encoded by 471870.8.peg.4201.
- 8-methyl-nonanoyl-ACP + H+ + Malonyl-[acyl-carrier protein] → 10-methyl-3-oxo-undecanoyl-ACP + acyl carrier protein + CO2 in the cytosol. 8-methyl-nonanoyl-ACPmalonyl-[acyl-carrier-protein] C-acyltransferase (decarboxylating) (EC 2.3.1.41), encoded by (471870.8.peg.1293 and 471870.8.peg.2518) or (471870.8.peg.1293 and 471870.8.peg.2917) or (471870.8.peg.1293 and 471870.8.peg.3466) or (471870.8.peg.1293 and 471870.8.peg.4) or (471870.8.peg.2518 and 471870.8.peg.2917 and 471870.8.peg.3466 and 471870.8.peg.4 and 471870.8.peg.4302 and 471870.8.peg.4304) or (471870.8.peg.2518 and 471870.8.peg.4302) or (471870.8.peg.2917 and 471870.8.peg.4302) or (471870.8.peg.3466 and 471870.8.peg.4302).
- 10-methyl-3-oxo-undecanoyl-ACP + H+ + NADPH ⇌ 10-methyl-3-hydroxy-undecanoyl-ACP + NADP+ in the cytosol. 10-methyl-3-oxo-undecanoyl-ACPNADP+ oxidoreductase (EC 1.1.1.100), encoded by (471870.8.peg.2523 and 471870.8.peg.2524) or (471870.8.peg.2914 and 471870.8.peg.2918) or 471870.8.peg.4295 or 471870.8.peg.4305 or 471870.8.peg.4598.
- 10-methyl-3-hydroxy-undecanoyl-ACP → 10-methyl-trans-undec-2-enoyl-ACP + H2O in the cytosol. 10-methyl-3-hydroxy-undecanoyl-ACP hydro-lyase (EC 4.2.1.59), encoded by 471870.8.peg.4154.
- 10-methyl-trans-undec-2-enoyl-ACP + H+ + NADH → 10-methyl-undecanoyl-ACP + NAD+ in the cytosol. 10-methyl-trans-undec-2-enoyl-ACPNAD+ oxidoreductase (A-specific) (EC 1.3.1.9), encoded by 471870.8.peg.4201.
- 10-methyl-undecanoyl-ACP + H+ + Malonyl-[acyl-carrier protein] → 12-methyl-3-oxo-tridecanoyl-ACP + acyl carrier protein + CO2 in the cytosol. 10-methyl-undecanoyl-ACPmalonyl-[acyl-carrier-protein] C-acyltransferase (decarboxylating) (EC 2.3.1.41), encoded by (471870.8.peg.1293 and 471870.8.peg.2518) or (471870.8.peg.1293 and 471870.8.peg.2917) or (471870.8.peg.1293 and 471870.8.peg.3466) or (471870.8.peg.1293 and 471870.8.peg.4) or (471870.8.peg.2518 and 471870.8.peg.2917 and 471870.8.peg.3466 and 471870.8.peg.4 and 471870.8.peg.4302 and 471870.8.peg.4304) or (471870.8.peg.2518 and 471870.8.peg.4302) or (471870.8.peg.2917 and 471870.8.peg.4302) or (471870.8.peg.3466 and 471870.8.peg.4302).
- 12-methyl-3-oxo-tridecanoyl-ACP + H+ + NADPH ⇌ 12-methyl-3-hydroxy-tridecanoyl-ACP + NADP+ in the cytosol. 12-methyl-3-oxo-tridecanoyl-ACPNADP+ oxidoreductase (EC 1.1.1.100), encoded by (471870.8.peg.2523 and 471870.8.peg.2524) or (471870.8.peg.2914 and 471870.8.peg.2918) or 471870.8.peg.4295 or 471870.8.peg.4305 or 471870.8.peg.4598.
- 12-methyl-3-hydroxy-tridecanoyl-ACP → 12-methyl-trans-tridec-2-enoyl-ACP + H2O in the cytosol. 12-methyl-3-hydroxy-tridecanoyl-ACP hydro-lyase (EC 4.2.1.59), encoded by 471870.8.peg.4154.
- 12-methyl-trans-tridec-2-enoyl-ACP + H+ + NADH → 12-methyl-tridecanoyl-ACP + NAD+ in the cytosol. 12-methyl-trans-tridec-2-enoyl-ACPNAD+ oxidoreductase (A-specific) (EC 1.3.1.9), encoded by 471870.8.peg.4201.
- 12-methyl-tridecanoyl-ACP + H+ + Malonyl-[acyl-carrier protein] → 14-methyl-3-oxo-pentadecanoyl-ACP + acyl carrier protein + CO2 in the cytosol. 12-methyl-tridecanoyl-ACPmalonyl-[acyl-carrier-protein] C-acyltransferase (decarboxylating) (EC 2.3.1.41), encoded by (471870.8.peg.1293 and 471870.8.peg.2518) or (471870.8.peg.1293 and 471870.8.peg.2917) or (471870.8.peg.1293 and 471870.8.peg.3466) or (471870.8.peg.1293 and 471870.8.peg.4) or (471870.8.peg.2518 and 471870.8.peg.2917 and 471870.8.peg.3466 and 471870.8.peg.4 and 471870.8.peg.4302 and 471870.8.peg.4304) or (471870.8.peg.2518 and 471870.8.peg.4302) or (471870.8.peg.2917 and 471870.8.peg.4302) or (471870.8.peg.3466 and 471870.8.peg.4302).
- 14-methyl-3-oxo-pentadecanoyl-ACP + H+ + NADPH ⇌ 14-methyl-3-hydroxy-pentadecanoyl-ACP + NADP+ in the cytosol. 14-methyl-3-oxo-pentadecanoyl-ACPNADP+ oxidoreductase (EC 1.1.1.100), encoded by (471870.8.peg.2523 and 471870.8.peg.2524) or (471870.8.peg.2914 and 471870.8.peg.2918) or 471870.8.peg.4295 or 471870.8.peg.4305 or 471870.8.peg.4598.
- 14-methyl-3-hydroxy-pentadecanoyl-ACP → 14-methyl-trans-pentadec-2-enoyl-ACP + H2O in the cytosol. 14-methyl-3-hydroxy-pentadecanoyl-ACP hydro-lyase (EC 4.2.1.59), encoded by 471870.8.peg.4154.
- 14-methyl-trans-pentadec-2-enoyl-ACP + H+ + NADH → 14-methyl-pentadecanoyl-ACP + NAD+ in the cytosol. 14-methyl-trans-pentadec-2-enoyl-ACPNAD+ oxidoreductase (A-specific) (EC 1.3.1.9), encoded by 471870.8.peg.4201.
- 3-methylbutanoyl-ACP,isovaleryl-ACP + H+ + Malonyl-[acyl-carrier protein] → 5-methyl-3-oxo-hexanoyl-ACP + acyl carrier protein + CO2 in the cytosol. 3-methylbutanoyl-ACPmalonyl-[acyl-carrier-protein] C-acyltransferase (decarboxylating) (EC 2.3.1.41), encoded by (471870.8.peg.1293 and 471870.8.peg.2518) or (471870.8.peg.1293 and 471870.8.peg.2917) or (471870.8.peg.1293 and 471870.8.peg.3466) or (471870.8.peg.1293 and 471870.8.peg.4) or (471870.8.peg.2518 and 471870.8.peg.2917 and 471870.8.peg.3466 and 471870.8.peg.4 and 471870.8.peg.4302 and 471870.8.peg.4304) or (471870.8.peg.2518 and 471870.8.peg.4302) or (471870.8.peg.2917 and 471870.8.peg.4302) or (471870.8.peg.3466 and 471870.8.peg.4302).
- 5-methyl-3-oxo-hexanoyl-ACP + H+ + NADPH ⇌ 5-methyl-3-hydroxy-hexanoyl-ACP + NADP+ in the cytosol. 5-methyl-3-oxo-hexanoyl-ACPNADP+ oxidoreductase (EC 1.1.1.100), encoded by (471870.8.peg.2523 and 471870.8.peg.2524) or (471870.8.peg.2914 and 471870.8.peg.2918) or 471870.8.peg.4295 or 471870.8.peg.4305 or 471870.8.peg.4598.
- 5-methyl-3-hydroxy-hexanoyl-ACP → 5-methyl-trans-hex-2-enoyl-ACP + H2O in the cytosol. 5-methyl-3-hydroxy-hexanoyl-ACP hydro-lyase (EC 4.2.1.59), encoded by 471870.8.peg.4154.
- 5-methyl-trans-hex-2-enoyl-ACP + H+ + NADH → 5-methyl-hexanoyl-ACP + NAD+ in the cytosol. 5-methyl-trans-hex-2-enoyl-ACPNAD+ oxidoreductase (A-specific) (EC 1.3.1.9), encoded by 471870.8.peg.4201.
- 5-methyl-hexanoyl-ACP + H+ + Malonyl-[acyl-carrier protein] → 7-methyl-3-oxo-octanoyl-ACP + acyl carrier protein + CO2 in the cytosol. 5-methyl-hexanoyl-ACPmalonyl-[acyl-carrier-protein] C-acyltransferase (decarboxylating) (EC 2.3.1.41), encoded by (471870.8.peg.1293 and 471870.8.peg.2518) or (471870.8.peg.1293 and 471870.8.peg.2917) or (471870.8.peg.1293 and 471870.8.peg.3466) or (471870.8.peg.1293 and 471870.8.peg.4) or (471870.8.peg.2518 and 471870.8.peg.2917 and 471870.8.peg.3466 and 471870.8.peg.4 and 471870.8.peg.4302 and 471870.8.peg.4304) or (471870.8.peg.2518 and 471870.8.peg.4302) or (471870.8.peg.2917 and 471870.8.peg.4302) or (471870.8.peg.3466 and 471870.8.peg.4302).
- 7-methyl-3-oxo-octanoyl-ACP + H+ + NADPH ⇌ 7-methyl-3-hydroxy-octanoyl-ACP + NADP+ in the cytosol. 7-methyl-3-oxo-octanoyl-ACPNADP+ oxidoreductase (EC 1.1.1.100), encoded by (471870.8.peg.2523 and 471870.8.peg.2524) or (471870.8.peg.2914 and 471870.8.peg.2918) or 471870.8.peg.4295 or 471870.8.peg.4305 or 471870.8.peg.4598.
- 7-methyl-3-hydroxy-octanoyl-ACP → 7-methyl-trans-oct-2-enoyl-ACP + H2O in the cytosol. 7-methyl-3-hydroxy-octanoyl-ACP hydro-lyase (EC 4.2.1.59), encoded by 471870.8.peg.4154.
- 7-methyl-trans-oct-2-enoyl-ACP + H+ + NADH → 7-methyl-octanoyl-ACP + NAD+ in the cytosol. 7-methyl-trans-oct-2-enoyl-ACPNAD+ oxidoreductase (A-specific) (EC 1.3.1.9), encoded by 471870.8.peg.4201.
- 7-methyl-octanoyl-ACP + H+ + Malonyl-[acyl-carrier protein] → 9-methyl-3-oxo-decanoyl-ACP + acyl carrier protein + CO2 in the cytosol. 7-methyl-octanoyl-ACPmalonyl-[acyl-carrier-protein] C-acyltransferase (decarboxylating) (EC 2.3.1.41), encoded by (471870.8.peg.1293 and 471870.8.peg.2518) or (471870.8.peg.1293 and 471870.8.peg.2917) or (471870.8.peg.1293 and 471870.8.peg.3466) or (471870.8.peg.1293 and 471870.8.peg.4) or (471870.8.peg.2518 and 471870.8.peg.2917 and 471870.8.peg.3466 and 471870.8.peg.4 and 471870.8.peg.4302 and 471870.8.peg.4304) or (471870.8.peg.2518 and 471870.8.peg.4302) or (471870.8.peg.2917 and 471870.8.peg.4302) or (471870.8.peg.3466 and 471870.8.peg.4302).
- 9-methyl-3-oxo-decanoyl-ACP + H+ + NADPH ⇌ 9-methyl-3-hydroxy-decanoyl-ACP + NADP+ in the cytosol. 9-methyl-3-oxo-decanoyl-ACPNADP+ oxidoreductase (EC 1.1.1.100), encoded by (471870.8.peg.2523 and 471870.8.peg.2524) or (471870.8.peg.2914 and 471870.8.peg.2918) or 471870.8.peg.4295 or 471870.8.peg.4305 or 471870.8.peg.4598.
- 9-methyl-3-hydroxy-decanoyl-ACP → 9-methyl-trans-dec-2-enoyl-ACP + H2O in the cytosol. 9-methyl-3-hydroxy-decanoyl-ACP hydro-lyase (EC 4.2.1.59), encoded by 471870.8.peg.4154.
- 9-methyl-trans-dec-2-enoyl-ACP + H+ + NADH → 9-methyl-decanoyl-ACP + NAD+ in the cytosol. 9-methyl-trans-dec-2-enoyl-ACPNAD+ oxidoreductase (A-specific) (EC 1.3.1.9), encoded by 471870.8.peg.4201.
- 9-methyl-decanoyl-ACP + H+ + Malonyl-[acyl-carrier protein] → 11-methyl-3-oxo-dodecanoyl-ACP + acyl carrier protein + CO2 in the cytosol. 9-methyl-decanoyl-ACPmalonyl-[acyl-carrier-protein] C-acyltransferase (decarboxylating) (EC 2.3.1.41), encoded by (471870.8.peg.1293 and 471870.8.peg.2518) or (471870.8.peg.1293 and 471870.8.peg.2917) or (471870.8.peg.1293 and 471870.8.peg.3466) or (471870.8.peg.1293 and 471870.8.peg.4) or (471870.8.peg.2518 and 471870.8.peg.2917 and 471870.8.peg.3466 and 471870.8.peg.4 and 471870.8.peg.4302 and 471870.8.peg.4304) or (471870.8.peg.2518 and 471870.8.peg.4302) or (471870.8.peg.2917 and 471870.8.peg.4302) or (471870.8.peg.3466 and 471870.8.peg.4302).
- 11-methyl-3-oxo-dodecanoyl-ACP + H+ + NADPH ⇌ 11-methyl-3-hydroxy-dodecanoyl-ACP + NADP+ in the cytosol. 11-methyl-3-oxo-dodecanoyl-ACPNADP+ oxidoreductase (EC 1.1.1.100), encoded by (471870.8.peg.2523 and 471870.8.peg.2524) or (471870.8.peg.2914 and 471870.8.peg.2918) or 471870.8.peg.4295 or 471870.8.peg.4305 or 471870.8.peg.4598.
- 11-methyl-3-hydroxy-dodecanoyl-ACP → 11-methyl-trans-dodec-2-enoyl-ACP + H2O in the cytosol. 11-methyl-3-hydroxy-dodecanoyl-ACP hydro-lyase (EC 4.2.1.59), encoded by 471870.8.peg.4154.
- 11-methyl-trans-dodec-2-enoyl-ACP + H+ + NADH → 11-methyl-dodecanoyl-ACP + NAD+ in the cytosol. 11-methyl-trans-dodec-2-enoyl-ACPNAD+ oxidoreductase (A-specific) (EC 1.3.1.9), encoded by 471870.8.peg.4201.
- 11-methyl-dodecanoyl-ACP + H+ + Malonyl-[acyl-carrier protein] → 13-methyl-3-oxo-tetra-decanoyl-ACP + acyl carrier protein + CO2 in the cytosol. 11-methyl-dodecanoyl-ACPmalonyl-[acyl-carrier-protein] C-acyltransferase (decarboxylating) (EC 2.3.1.41), encoded by (471870.8.peg.1293 and 471870.8.peg.2518) or (471870.8.peg.1293 and 471870.8.peg.2917) or (471870.8.peg.1293 and 471870.8.peg.3466) or (471870.8.peg.1293 and 471870.8.peg.4) or (471870.8.peg.2518 and 471870.8.peg.2917 and 471870.8.peg.3466 and 471870.8.peg.4 and 471870.8.peg.4302 and 471870.8.peg.4304) or (471870.8.peg.2518 and 471870.8.peg.4302) or (471870.8.peg.2917 and 471870.8.peg.4302) or (471870.8.peg.3466 and 471870.8.peg.4302).
- 13-methyl-3-oxo-tetra-decanoyl-ACP + H+ + NADPH ⇌ 13-methyl-3-hydroxy-tetra-decanoyl-ACP + NADP+ in the cytosol. 13-methyl-3-oxo-tetra-decanoyl-ACPNADP+ oxidoreductase (EC 1.1.1.100), encoded by (471870.8.peg.2523 and 471870.8.peg.2524) or (471870.8.peg.2914 and 471870.8.peg.2918) or 471870.8.peg.4295 or 471870.8.peg.4305 or 471870.8.peg.4598.
- 13-methyl-3-hydroxy-tetra-decanoyl-ACP → 13-methyl-trans-tetra-dec-2-enoyl-ACP + H2O in the cytosol. 13-methyl-3-hydroxy-tetra-decanoyl-ACP hydro-lyase (EC 4.2.1.59), encoded by 471870.8.peg.4154.
- 13-methyl-trans-tetra-dec-2-enoyl-ACP + H+ + NADH → 13-methyl-tetra-decanoyl-ACP + NAD+ in the cytosol. 13-methyl-trans-tetra-dec-2-enoyl-ACPNAD+ oxidoreductase (A-specific) (EC 1.3.1.9), encoded by 471870.8.peg.4201.
- 13-methyl-tetra-decanoyl-ACP + H+ + Malonyl-[acyl-carrier protein] → 15-methyl-3-oxo-hexa-decanoyl-ACP + acyl carrier protein + CO2 in the cytosol. 13-methyl-tetra-decanoyl-ACPmalonyl-[acyl-carrier-protein] C-acyltransferase (decarboxylating) (EC 2.3.1.41), encoded by (471870.8.peg.1293 and 471870.8.peg.2518) or (471870.8.peg.1293 and 471870.8.peg.2917) or (471870.8.peg.1293 and 471870.8.peg.3466) or (471870.8.peg.1293 and 471870.8.peg.4) or (471870.8.peg.2518 and 471870.8.peg.2917 and 471870.8.peg.3466 and 471870.8.peg.4 and 471870.8.peg.4302 and 471870.8.peg.4304) or (471870.8.peg.2518 and 471870.8.peg.4302) or (471870.8.peg.2917 and 471870.8.peg.4302) or (471870.8.peg.3466 and 471870.8.peg.4302).
- 15-methyl-3-oxo-hexa-decanoyl-ACP + H+ + NADPH ⇌ 15-methyl-3-hydroxy-hexa-decanoyl-ACP + NADP+ in the cytosol. 15-methyl-3-oxo-hexa-decanoyl-ACPNADP+ oxidoreductase (EC 1.1.1.100), encoded by (471870.8.peg.2523 and 471870.8.peg.2524) or (471870.8.peg.2914 and 471870.8.peg.2918) or 471870.8.peg.4295 or 471870.8.peg.4305 or 471870.8.peg.4598.
- 15-methyl-3-hydroxy-hexa-decanoyl-ACP → 15-methyl-trans-hexa-dec-2-enoyl-ACP + H2O in the cytosol. 15-methyl-3-hydroxy-hexa-decanoyl-ACP hydro-lyase (EC 4.2.1.59), encoded by 471870.8.peg.4154.
- 15-methyl-trans-hexa-dec-2-enoyl-ACP + H+ + NADH → 15-methyl-hexa-decanoyl-ACP + NAD+ in the cytosol. 15-methyl-trans-hexa-dec-2-enoyl-ACPNAD+ oxidoreductase (A-specific) (EC 1.3.1.9), encoded by 471870.8.peg.4201.
- 2-methylbutanoyl-ACP,2-methylbutyryl-ACP + H+ + Malonyl-[acyl-carrier protein] → 4-methyl-3-oxo-hexanoyl-ACP + acyl carrier protein + CO2 in the cytosol. 4-methyl-3-oxo-hexanoyl-ACPmalonyl-[acyl-carrier-protein] C-acyltransferase (decarboxylating) (EC 2.3.1.41), encoded by (471870.8.peg.1293 and 471870.8.peg.2518) or (471870.8.peg.1293 and 471870.8.peg.2917) or (471870.8.peg.1293 and 471870.8.peg.3466) or (471870.8.peg.1293 and 471870.8.peg.4) or (471870.8.peg.2518 and 471870.8.peg.2917 and 471870.8.peg.3466 and 471870.8.peg.4 and 471870.8.peg.4302 and 471870.8.peg.4304) or (471870.8.peg.2518 and 471870.8.peg.4302) or (471870.8.peg.2917 and 471870.8.peg.4302) or (471870.8.peg.3466 and 471870.8.peg.4302).
- 4-methyl-3-oxo-hexanoyl-ACP + H+ + NADPH ⇌ 4-methyl-3-hydroxy-hexanoyl-ACP + NADP+ in the cytosol. 4-methyl-3-oxo-hexanoyl-ACPNADP+ oxidoreductase (EC 1.1.1.100), encoded by (471870.8.peg.2523 and 471870.8.peg.2524) or (471870.8.peg.2914 and 471870.8.peg.2918) or 471870.8.peg.4295 or 471870.8.peg.4305 or 471870.8.peg.4598.
- 4-methyl-3-hydroxy-hexanoyl-ACP → 4-methyl-trans-hex-2-enoyl-ACP + H2O in the cytosol. 4-methyl-3-hydroxy-hexanoyl-ACP hydro-lyase (EC 4.2.1.59), encoded by 471870.8.peg.4154.
- 4-methyl-trans-hex-2-enoyl-ACP + H+ + NADH → 4-methyl-hexanoyl-ACP + NAD+ in the cytosol. 4-methyl-trans-hex-2-enoyl-ACPNAD+ oxidoreductase (A-specific) (EC 1.3.1.9), encoded by 471870.8.peg.4201.
- 4-methyl-hexanoyl-ACP + H+ + Malonyl-[acyl-carrier protein] → 6-methyl-3-oxo-octanoyl-ACP + acyl carrier protein + CO2 in the cytosol. 4-methyl-hexanoyl-ACPmalonyl-[acyl-carrier-protein] C-acyltransferase (decarboxylating) (EC 2.3.1.41), encoded by (471870.8.peg.1293 and 471870.8.peg.2518) or (471870.8.peg.1293 and 471870.8.peg.2917) or (471870.8.peg.1293 and 471870.8.peg.3466) or (471870.8.peg.1293 and 471870.8.peg.4) or (471870.8.peg.2518 and 471870.8.peg.2917 and 471870.8.peg.3466 and 471870.8.peg.4 and 471870.8.peg.4302 and 471870.8.peg.4304) or (471870.8.peg.2518 and 471870.8.peg.4302) or (471870.8.peg.2917 and 471870.8.peg.4302) or (471870.8.peg.3466 and 471870.8.peg.4302).
- 6-methyl-3-oxo-octanoyl-ACP + H+ + NADPH ⇌ 6-methyl-3-hydroxy-octanoyl-ACP + NADP+ in the cytosol. 6-methyl-3-oxo-octanoyl-ACPNADP+ oxidoreductase (EC 1.1.1.100), encoded by (471870.8.peg.2523 and 471870.8.peg.2524) or (471870.8.peg.2914 and 471870.8.peg.2918) or 471870.8.peg.4295 or 471870.8.peg.4305 or 471870.8.peg.4598.
- 6-methyl-3-hydroxy-octanoyl-ACP → 6-methyl-trans-oct-2-enoyl-ACP + H2O in the cytosol. 6-methyl-3-hydroxy-octanoyl-ACP hydro-lyase (EC 4.2.1.59), encoded by 471870.8.peg.4154.
- 6-methyl-trans-oct-2-enoyl-ACP + H+ + NADH → 6-methyl-octanoyl-ACP + NAD+ in the cytosol. 6-methyl-trans-oct-2-enoyl-ACPNAD+ oxidoreductase (A-specific) (EC 1.3.1.9), encoded by 471870.8.peg.4201.
- 6-methyl-octanoyl-ACP + H+ + Malonyl-[acyl-carrier protein] → 8-methyl-3-oxo-decanoyl-ACP + acyl carrier protein + CO2 in the cytosol. 6-methyl-octanoyl-ACPmalonyl-[acyl-carrier-protein] C-acyltransferase (decarboxylating) (EC 2.3.1.41), encoded by (471870.8.peg.1293 and 471870.8.peg.2518) or (471870.8.peg.1293 and 471870.8.peg.2917) or (471870.8.peg.1293 and 471870.8.peg.3466) or (471870.8.peg.1293 and 471870.8.peg.4) or (471870.8.peg.2518 and 471870.8.peg.2917 and 471870.8.peg.3466 and 471870.8.peg.4 and 471870.8.peg.4302 and 471870.8.peg.4304) or (471870.8.peg.2518 and 471870.8.peg.4302) or (471870.8.peg.2917 and 471870.8.peg.4302) or (471870.8.peg.3466 and 471870.8.peg.4302).